Pathway: Lipoic acid metabolism - Cronobacter turicensis
KEGG pathway ctu00785
Organism: Cronobacter turicensis (Prokaryotes > Bacteria > Enterobacteria > Cronobacter)
Derived from the reference map by orthology, which does not show that the pathway is active here.
Class: Metabolism > Metabolism of cofactors and vitamins

Pyruvate oxidation, pyruvate => acetyl-CoA (module M00307, complete in this genome):
1) Pyruvate + Thiamin diphosphate => 2-(alpha-Hydroxyethyl)thiamine diphosphate. Pyruvate + Thiamin diphosphate <=> 2-(alpha-Hydroxyethyl)thiamine diphosphate + CO2 (R00014, EC 1.2.4.1). Catalysed by pyruvate dehydrogenase E1 component: aceE (CTU_07490).
2) 2-(alpha-Hydroxyethyl)thiamine diphosphate + Enzyme N6-(lipoyl)lysine <=> [Dihydrolipoyllysine-residue acetyltransferase] S-acetyldihydrolipoyllysine + Thiamin diphosphate (R03270, EC 1.2.4.1). Catalysed by pyruvate dehydrogenase E1 component: aceE.
3) [Dihydrolipoyllysine-residue acetyltransferase] S-acetyldihydrolipoyllysine => Acetyl-CoA + Enzyme N6-(dihydrolipoyl)lysine. Acetyl-CoA + Enzyme N6-(dihydrolipoyl)lysine <=> CoA + [Dihydrolipoyllysine-residue acetyltransferase] S-acetyldihydrolipoyllysine (R02569, EC 2.3.1.12). Catalysed by pyruvate dehydrogenase E2 component (dihydrolipoyllysine-residue acetyltransferase): aceF (CTU_07500).
* Alternative to steps 1-3: Pyruvate => Acetyl-CoA. Pyruvate + CoA + NAD+ <=> Acetyl-CoA + CO2 + NADH + H+ (R00209, EC 1.2.1.104). Catalysed by pyruvate dehydrogenase E1 component: aceE; dihydrolipoyl dehydrogenase: lpdA (CTU_07510); pyruvate dehydrogenase E2 component (dihydrolipoyllysine-residue acetyltransferase): aceF. Alternatively: 2 Reduced ferredoxin + Acetyl-CoA + CO2 + 2 H+ <=> 2 Oxidized ferredoxin + Pyruvate + CoA (R01196, EC 1.2.7.1). Catalysed by pyruvate-ferredoxin/flavodoxin oxidoreductase: ydbK (CTU_22730). Alternatively: Pyruvate + CoA + Oxidized flavodoxin <=> Acetyl-CoA + CO2 + Reduced flavodoxin (R10866, EC 1.2.8.1). Catalysed by pyruvate-ferredoxin/flavodoxin oxidoreductase: ydbK.
4) Enzyme N6-(dihydrolipoyl)lysine <=> Enzyme N6-(lipoyl)lysine. Enzyme N6-(dihydrolipoyl)lysine + NAD+ <=> Enzyme N6-(lipoyl)lysine + NADH + H+ (R07618, EC 1.8.1.4). Catalysed by dihydrolipoyl dehydrogenase: lpdA.

Lipoic acid biosynthesis, plants and bacteria, octanoyl-ACP => dihydrolipoyl-E2/H (module M00881, complete in this genome):
1) Octanoyl-[acp] => [Lipoyl-carrier protein E2]-N6-octanoyl-L-lysine. Octanoyl-[acp] + Lipoyl-carrier protein E2 <=> [Lipoyl-carrier protein E2]-N6-octanoyl-L-lysine + Acyl-carrier protein (R12427, EC 2.3.1.181). Catalysed by lipoyl(octanoyl) transferase: lipB (CTU_12630).
2) [Lipoyl-carrier protein E2]-N6-octanoyl-L-lysine => Enzyme N6-(dihydrolipoyl)lysine. [Lipoyl-carrier protein E2]-N6-octanoyl-L-lysine + [Fe-S] cluster scaffold protein carrying a [4Fe-4S]2+ cluster + 2 S-Adenosyl-L-methionine + 2 Reduced [2Fe-2S] ferredoxin + 8 H+ <=> Enzyme N6-(dihydrolipoyl)lysine + [Fe-S] cluster scaffold protein + 2 Hydrogen sulfide + 4 Fe2+ + 2 L-Methionine + 2 5'-Deoxyadenosine + 2 Oxidized [2Fe-2S] ferredoxin (R12423, EC 2.8.1.8). Catalysed by lipoyl synthase: lipA (CTU_12610).
3) From the substrate of step 1: Octanoyl-[acp] => [Glycine cleavage system H]-N6-octanoyl-L-lysine. Octanoyl-[acp] + Glycine cleavage system H <=> [Glycine cleavage system H]-N6-octanoyl-L-lysine + Acyl-carrier protein (R12428, EC 2.3.1.181). Catalysed by lipoyl(octanoyl) transferase: lipB.
4) [Glycine cleavage system H]-N6-octanoyl-L-lysine => Dihydrolipoylprotein. [Glycine cleavage system H]-N6-octanoyl-L-lysine + [Fe-S] cluster scaffold protein carrying a [4Fe-4S]2+ cluster + 2 S-Adenosyl-L-methionine + 2 Reduced [2Fe-2S] ferredoxin + 8 H+ <=> Dihydrolipoylprotein + [Fe-S] cluster scaffold protein + 2 Hydrogen sulfide + 4 Fe2+ + 2 L-Methionine + 2 5'-Deoxyadenosine + 2 Oxidized [2Fe-2S] ferredoxin (R12424, EC 2.8.1.8). Catalysed by lipoyl synthase: lipA.

Glycine cleavage system (module M00621, complete in this genome):
1) Glycine + Lipoylprotein <=> [Protein]-S8-aminomethyldihydrolipoyllysine + CO2 (R03425, EC 1.4.4.2). Catalysed by glycine cleavage system P protein (glycine dehydrogenase): gcvP (CTU_34520).
2) [Protein]-S8-aminomethyldihydrolipoyllysine + Tetrahydrofolate <=> Dihydrolipoylprotein + 5,10-Methylenetetrahydrofolate + Ammonia (R04125, EC 2.1.2.10). Catalysed by glycine cleavage system T protein (aminomethyltransferase): gcvT (CTU_34540).
3) Dihydrolipoylprotein <=> Lipoylprotein. Dihydrolipoylprotein + NAD+ <=> Lipoylprotein + NADH + H+ (R03815, EC 1.8.1.4). Catalysed by dihydrolipoyl dehydrogenase: lpdA.
4) From the substrate of step 2: Glycine + Tetrahydrofolate => Ammonia + 5,10-Methylenetetrahydrofolate. Glycine + Tetrahydrofolate + NAD+ <=> 5,10-Methylenetetrahydrofolate + Ammonia + CO2 + NADH + H+ (R01221, EC 1.4.1.27). Catalysed by glycine cleavage system P protein (glycine dehydrogenase): gcvP; dihydrolipoyl dehydrogenase: lpdA; glycine cleavage system T protein (aminomethyltransferase): gcvT; glycine cleavage system H protein: gcvH (CTU_34530).

Further reactions:
* 2-Oxoglutarate + Thiamin diphosphate => 3-Carboxy-1-hydroxypropyl-ThPP. 2-Oxoglutarate + Thiamin diphosphate <=> 3-Carboxy-1-hydroxypropyl-ThPP + CO2 (R00621, EC 1.2.4.2). Catalysed by 2-oxoglutarate dehydrogenase E1 component: sucA (CTU_13320).
* 3-Carboxy-1-hydroxypropyl-ThPP + Enzyme N6-(lipoyl)lysine <=> [Dihydrolipoyllysine-residue succinyltransferase] S-succinyldihydrolipoyllysine + Thiamin diphosphate (R03316, EC 1.2.4.2). Catalysed by 2-oxoglutarate dehydrogenase E1 component: sucA.
* [Dihydrolipoyllysine-residue succinyltransferase] S-glutaryldihydrolipoyllysine => Enzyme N6-(dihydrolipoyl)lysine + Glutaryl-CoA. Glutaryl-CoA + Enzyme N6-(dihydrolipoyl)lysine <=> CoA + [Dihydrolipoyllysine-residue succinyltransferase] S-glutaryldihydrolipoyllysine (R02571, EC 2.3.1.61). Catalysed by 2-oxoglutarate dehydrogenase E2 component (dihydrolipoamide succinyltransferase): sucB (CTU_13330).
* [Dihydrolipoyllysine-residue succinyltransferase] S-succinyldihydrolipoyllysine => Succinyl-CoA + Enzyme N6-(dihydrolipoyl)lysine. Succinyl-CoA + Enzyme N6-(dihydrolipoyl)lysine <=> CoA + [Dihydrolipoyllysine-residue succinyltransferase] S-succinyldihydrolipoyllysine (R02570, EC 2.3.1.61). Catalysed by 2-oxoglutarate dehydrogenase E2 component (dihydrolipoamide succinyltransferase): sucB.
* (R)-Lipoate => Lipoyl-AMP. ATP + (R)-Lipoate <=> Diphosphate + Lipoyl-AMP (R07770, EC 6.3.1.20). Catalysed by lipoate---protein ligase: lplA (CTU_06000).
* Octanoic acid => [Lipoyl-carrier protein E2]-N6-octanoyl-L-lysine. ATP + Octanoic acid + Lipoyl-carrier protein E2 <=> [Lipoyl-carrier protein E2]-N6-octanoyl-L-lysine + AMP + Diphosphate (R12429, EC 6.3.1.20). Catalysed by lipoate---protein ligase: lplA.
* (R)-Lipoate => Lipoylprotein. ATP + (R)-Lipoate + Glycine cleavage system H <=> Lipoylprotein + AMP + Diphosphate (R12433, EC 6.3.1.20). Catalysed by lipoate---protein ligase: lplA.
* Dihydrolipoate => Dihydrolipoyl-AMP. ATP + Dihydrolipoate <=> Dihydrolipoyl-AMP + Diphosphate (R12434). Catalysed by lipoate---protein ligase: lplA.
* (R)-Lipoate => Enzyme N6-(lipoyl)lysine. ATP + (R)-Lipoate + Lipoyl-carrier protein E2 <=> Enzyme N6-(lipoyl)lysine + AMP + Diphosphate (R12449, EC 6.3.1.20). Catalysed by lipoate---protein ligase: lplA.

Modules complete in this genome:
* Glycine cleavage system (M00621)
* Pyruvate oxidation, pyruvate => acetyl-CoA (M00307)
* Lipoic acid biosynthesis, plants and bacteria, octanoyl-ACP => dihydrolipoyl-E2/H (M00881)
